# DMRTC1B
Organism: Homo sapiens
Evidence: text mining, prediction, high-throughput screens or automatic expansion of pathway diagrams; not curated as such by hand
Identifier: Q5HYR2
Protein name: Doublesex- and mab-3-related transcription factor C1

Text-mined or predicted regulation:
1. Transcription factors without a cited paper, each regulates transcription of DMRTC1B: FOXA1, TFAP2C [PAZAR, DoRothEA confidence D]

Intercellular roles and location: intracellular